Organism: Hordeum vulgare
Source: MapMan bin assignment (PLAZA 5.0)

Genes assigned to this bin (2):
- Horvu_MOREX_2H01G531900
- Horvu_MOREX_6H01G557600

MapMan bin: Cell cycle organisation > DNA replication > elongation > DNA-tracking platform > sliding clamp protein (PCNA)
Identifier: 13.2.3.4.1
Parent bin: Cell cycle organisation > DNA replication > elongation > DNA-tracking platform
